Tetrahydrofolate interconversion in Rhodnius prolixus

Class: One-carbon metabolism. Proteins placed by automatic annotation (unreviewed entries).

Member: glycine hydroxymethyltransferase (EC 2.1.2.1). Genes: R4G601, RPRC008483 (T1HWR3), RPRC012950 (T1I9H8)
  (6R)-5,10-methylene-5,6,7,8-tetrahydrofolate + glycine + H2O = (6S)-5,6,7,8-tetrahydrofolate + L-serine [RHEA:15481]
Member: methenyltetrahydrofolate cyclohydrolase (EC 3.5.4.9); formate--tetrahydrofolate ligase (EC 6.3.4.3). Genes: RPRC011102 (T1I483)
  (6R)-5,10-methenyltetrahydrofolate + H2O = (6R)-10-formyltetrahydrofolate + H(+) [RHEA:23700]
  (6S)-5,6,7,8-tetrahydrofolate + formate + ATP = (6R)-10-formyltetrahydrofolate + ADP + phosphate [RHEA:20221]
